Pathway: One carbon pool by folate - Luteibacter rhizovicinus DSM 16549
KEGG pathway lrz00670
Organism: Luteibacter rhizovicinus DSM 16549 (Prokaryotes > Bacteria > other Gammaproteobacteria > Luteibacter)
Derived from the reference map by orthology, which does not show that the pathway is active here.
Class: Metabolism > Metabolism of cofactors and vitamins

[C1-unit interconversion, prokaryotes (module M00140, partly present)]
Step 1: Tetrahydrofolate <=> 5,10-Methylenetetrahydrofolate. 5,10-Methylenetetrahydrofolate + Glycine + H2O <=> Tetrahydrofolate + L-Serine (R00945, EC 2.1.2.1). Catalysed by glycine hydroxymethyltransferase: glyA (BJI69_02975).
Step 2: 5,10-Methylenetetrahydrofolate <=> 5,10-Methenyltetrahydrofolate. 5,10-Methylenetetrahydrofolate + NADP+ <=> 5,10-Methenyltetrahydrofolate + NADPH (R01220, EC 1.5.1.5). Catalysed by methylenetetrahydrofolate dehydrogenase (NADP+) / methenyltetrahydrofolate cyclohydrolase: BJI69_18740.
Step 3: 5,10-Methenyltetrahydrofolate <=> 10-Formyltetrahydrofolate. 5,10-Methenyltetrahydrofolate + H2O <=> 10-Formyltetrahydrofolate + H+ (R01655, EC 3.5.4.9). Catalysed by methylenetetrahydrofolate dehydrogenase (NADP+) / methenyltetrahydrofolate cyclohydrolase: BJI69_18740.
Step 4: 10-Formyltetrahydrofolate <=> Tetrahydrofolate. Reaction R00943. No gene is listed for this step.

[Further reactions]
  5-Methyltetrahydrofolate <=> Tetrahydrofolate. 5-Methyltetrahydrofolate + L-Homocysteine <=> Tetrahydrofolate + L-Methionine (R00946, EC 2.1.1.13). Catalysed by 5-methyltetrahydrofolate--homocysteine methyltransferase: BJI69_01360, BJI69_01365.
  Tetrahydrofolate <=> 5,10-Methylenetetrahydrofolate. [Protein]-S8-aminomethyldihydrolipoyllysine + Tetrahydrofolate <=> Dihydrolipoylprotein + 5,10-Methylenetetrahydrofolate + Ammonia (R04125, EC 2.1.2.10). Catalysed by glycine cleavage system T protein (aminomethyltransferase): gcvT (BJI69_11475).
  5,10-Methylenetetrahydrofolate <=> Dihydrofolate. dUMP + 5,10-Methylenetetrahydrofolate <=> Dihydrofolate + dTMP (R02101, EC 2.1.1.45). Catalysed by thymidylate synthase: BJI69_01535.
  Dihydrofolate <=> Tetrahydrofolate. Tetrahydrofolate + NAD+ <=> Dihydrofolate + NADH + H+ (R00936, EC 1.5.1.3). Catalysed by dihydrofolate reductase: BJI69_01520.
  Dihydrofolate <=> Tetrahydrofolate. Tetrahydrofolate + NADP+ <=> Dihydrofolate + NADPH + H+ (R00939, EC 1.5.1.3). Catalysed by dihydrofolate reductase: BJI69_01520.
  5,10-Methylenetetrahydrofolate => 5-Methyltetrahydrofolate. 5-Methyltetrahydrofolate + NAD+ <=> 5,10-Methylenetetrahydrofolate + NADH + H+ (R07168, EC 1.5.1.54). Catalysed by methylenetetrahydrofolate reductase (NADH): BJI69_04160.
  5,10-Methenyltetrahydrofolate => Folinic acid. Folinic acid <=> 5,10-Methenyltetrahydrofolate + H2O (R02300, EC 2.1.2.10). Catalysed by glycine cleavage system T protein (aminomethyltransferase): gcvT.
  Folinic acid => 5,10-Methenyltetrahydrofolate. ATP + Folinic acid + H+ <=> ADP + Orthophosphate + 5,10-Methenyltetrahydrofolate (R02301, EC 6.3.3.2). Catalysed by 5-formyltetrahydrofolate cyclo-ligase: BJI69_09700.
  5,10-Methenyltetrahydrofolate => Tetrahydrofolate. 5'-Phosphoribosylglycinamide + 5,10-Methenyltetrahydrofolate + H2O <=> 5'-Phosphoribosyl-N-formylglycinamide + Tetrahydrofolate (R04326, EC 2.1.2.2). Catalysed by phosphoribosylglycinamide formyltransferase 1: BJI69_11660.
  10-Formyltetrahydrofolate => Tetrahydrofolate. L-Methionyl-tRNA + 10-Formyltetrahydrofolate <=> Tetrahydrofolate + N-Formylmethionyl-tRNA (R03940, EC 2.1.2.9). Catalysed by methionyl-tRNA formyltransferase: BJI69_05975.
  10-Formyltetrahydrofolate <=> Tetrahydrofolate. 10-Formyltetrahydrofolate + 5'-Phosphoribosylglycinamide <=> Tetrahydrofolate + 5'-Phosphoribosyl-N-formylglycinamide (R04325, EC 2.1.2.2). Catalysed by phosphoribosylglycinamide formyltransferase 1: BJI69_11660.
  10-Formyltetrahydrofolate <=> Tetrahydrofolate. 10-Formyltetrahydrofolate + 1-(5'-Phosphoribosyl)-5-amino-4-imidazolecarboxamide <=> Tetrahydrofolate + 1-(5'-Phosphoribosyl)-5-formamido-4-imidazolecarboxamide (R04560, EC 2.1.2.3). Catalysed by phosphoribosylaminoimidazolecarboxamide formyltransferase / IMP cyclohydrolase: BJI69_04565.
  Folate => Tetrahydrofolate. Tetrahydrofolate + 2 NAD+ <=> Folate + 2 NADH + 2 H+ (R00937, EC 1.5.1.3). Catalysed by dihydrofolate reductase: BJI69_01520.
  Folate => Tetrahydrofolate. Tetrahydrofolate + 2 NADP+ <=> Folate + 2 NADPH + 2 H+ (R00940, EC 1.5.1.3). Catalysed by dihydrofolate reductase: BJI69_01520.
  Folate <=> Dihydrofolate. Dihydrofolate + NAD+ <=> Folate + NADH + H+ (R02235, EC 1.5.1.3). Catalysed by dihydrofolate reductase: BJI69_01520.
  Folate <=> Dihydrofolate. Dihydrofolate + NADP+ <=> Folate + NADPH + H+ (R02236, EC 1.5.1.3). Catalysed by dihydrofolate reductase: BJI69_01520.

[Modules complete in this genome]
  Cysteine biosynthesis, homocysteine + serine => cysteine (M00338)
  Glycine cleavage system (M00621)
